EMBL GEMs Methyloceanibacter stevinii R 67176: Histidine metabolism
Organism: Methyloceanibacter stevinii R 67176
10 reactions and 12 genes.
The model file names no subsystems; reactions are grouped by the subsystem or pathway that their identifiers have in BiGG, VMH, KEGG or MetaCyc, so a group may be only a fragment of its pathway.

1. Histidinol-phosphatase, EC 3.1.3.15
   H2O + L-Histidinol phosphate -> L-Histidinol + Phosphate  (cytosol)
   Genes: WP_069443554.1 or WP_069444022.1

2. Histidinol dehydrogenase, EC 1.1.1.23
   H2O + L-Histidinol + 2 NAD+ -> 3 H+ + L-Histidine + 2 NADH  (cytosol)
   Genes: WP_069443037.1

3. N-Formyl-L-glutamate amidohydrolase, EC 3.5.1.68
   H2O + N-Formyl-L-glutamate -> Formate + L-Glutamate + 2 H+  (cytosol)
   Genes: WP_069443486.1

4. Phosphoribosylpyrophosphate synthetase, EC 2.7.6.1
   ATP + Alpha-D-Ribose 5-phosphate <-> AMP + H+ + 5-Phospho-alpha-D-ribose 1-diphosphate  (cytosol)
   Genes: WP_069443319.1

5. ATP phosphoribosyltransferase, EC 2.4.2.17
   ATP + 5-Phospho-alpha-D-ribose 1-diphosphate -> Diphosphate + 1-(5-Phosphoribosyl)-ATP  (cytosol)
   Genes: WP_069443013.1

6. Phosphoribosyl-ATP pyrophosphatase, EC 3.6.1.31
   H2O + 1-(5-Phosphoribosyl)-ATP -> H+ + Diphosphate + 1-(5-Phosphoribosyl)-AMP  (cytosol)
   Genes: WP_069444027.1 or WP_083241527.1

7. Phosphoribosyl-AMP cyclohydrolase, EC 3.5.4.19
   H2O + 1-(5-Phosphoribosyl)-AMP -> 1-(5-Phosphoribosyl)-5-[(5-phosphoribosylamino)methylideneamino]imidazole-4-carboxamide  (cytosol)
   Genes: WP_069444027.1 or WP_083241527.1

8. 1-(5-phosphoribosyl)-5-[(5-phosphoribosylamino)methylideneamino)imidazole-4-carboxamide isomerase, EC 5.3.1.16
   1-(5-Phosphoribosyl)-5-[(5-phosphoribosylamino)methylideneamino]imidazole-4-carboxamide <-> 5-[(5-phospho-1-deoxyribulos-1-ylamino)methylideneamino]-1-(5-phosphoribosyl)imidazole-4-carboxamide  (cytosol)
   Genes: WP_069444025.1 or WP_069445337.1

9. Imidazole-glycerol-3-phosphate synthase, EC 4.1.3.-
   L-Glutamine + 5-[(5-phospho-1-deoxyribulos-1-ylamino)methylideneamino]-1-(5-phosphoribosyl)imidazole-4-carboxamide -> 5-Amino-1-(5-Phospho-D-ribosyl)imidazole-4-carboxamide + D-erythro-1-(Imidazol-4-yl)glycerol 3-phosphate + L-Glutamate + H+  (cytosol)
   Genes: WP_069444026.1 or (WP_069444024.1 and WP_069444026.1)

10. Imidazoleglycerol-phosphate dehydratase, EC 4.2.1.19
   D-erythro-1-(Imidazol-4-yl)glycerol 3-phosphate -> H2O + 3-(Imidazol-4-yl)-2-oxopropyl phosphate  (cytosol)
   Genes: WP_069444022.1